RNA processing > mRNA silencing > miRNA pathway > RNA-induced silencing complex (RISC) assembly and export > export karyopherin (XPO1)
Cucumis sativus, MapMan bin assignment (MapMan store resource 536)

Identifier: 16.5.2.2.8
Parent bin: RNA processing > mRNA silencing > miRNA pathway > RNA-induced silencing complex (RISC) assembly and export

Genes assigned to this bin (1):
- csav3_4g009280
